Organism: Selaginella moellendorffii
Source: MapMan bin assignment (PLAZA 5.0)

Genes assigned to this bin (1):
- SMO116G0081

MapMan bin: Protein biosynthesis > mRNA quality control > NMD Nonsense-Mediated Decay > co-effector protein (UPF2)
Identifier: 17.3.2.4
Parent bin: Protein biosynthesis > mRNA quality control > NMD Nonsense-Mediated Decay
